Target: AHSP
Organism: Homo sapiens
Evidence: text mining, prediction, high-throughput screens or automatic expansion of pathway diagrams; not curated as such by hand
Identifier: Q9NZD4
Protein name: Alpha-hemoglobin-stabilizing protein

Text-mined or predicted regulation:
1. KLF1 (Krueppel-like factor 1) induces transcription of AHSP [ExTRI; PMID 16705186, 17069580]
2. Transcription factors without a cited paper, each regulates transcription of AHSP: EGR1, ESR1, HNF4A [PAZAR, DoRothEA confidence D]; STAT3 [IntAct, DoRothEA confidence D]